Organism: Sparus aurata. Proteins placed by automatic annotation (unreviewed entries).

Member: succinate-semialdehyde dehydrogenase (NAD(+)) (EC 1.2.1.24); succinate-semialdehyde dehydrogenase [NAD(P)(+)] (EC 1.2.1.16). Genes: LOC115566984 (A0A671WH38), LOC115567132 (A0A671X275)
  succinate semialdehyde + NAD(+) + H2O = succinate + NADH + 2 H(+) [RHEA:13217]

Pathway: 4-aminobutanoate degradation (amino-acid degradation) in Sparus aurata.
